Regulon: Tp5g29660 targets
Species: Thellungiella parvula
Database: PlantRegMap
Method: promoter scan with the factor's binding motif, no further support

Genes with the motif in their promoter (399):
Tp1g00500 Tp1g00920 Tp1g01270 Tp1g01320 Tp1g01540 Tp1g02270 Tp1g02290 Tp1g02950 Tp1g04370 Tp1g05640 Tp1g07090 Tp1g08130 Tp1g09070 Tp1g09800 Tp1g10040 Tp1g10250 Tp1g10290 Tp1g10890 Tp1g11010 Tp1g11320 Tp1g12570 Tp1g12750 Tp1g13260 Tp1g14680 Tp1g14690
Tp1g16580 Tp1g17530 Tp1g17680 Tp1g18220 Tp1g18360 Tp1g18540 Tp1g18750 Tp1g18780 Tp1g19900 Tp1g21690 Tp1g23520 Tp1g24090 Tp1g25010 Tp1g25910 Tp1g26370 Tp1g26540 Tp1g28150 Tp1g28660 Tp1g29500 Tp1g29530 Tp1g32930 Tp1g33670 Tp1g33840 Tp1g34080 Tp1g34090
Tp1g35180 Tp1g35430 Tp1g35520 Tp1g35720 Tp1g38160 Tp1g38810 Tp1g38920 Tp1g39890 Tp1g40000 Tp1g40010 Tp1g40250 Tp1g40460 Tp1g40640 Tp1g41150 Tp1g41650 Tp1g41700 Tp2g00090 Tp2g01180 Tp2g01570 Tp2g02830 Tp2g08920 Tp2g09620 Tp2g10820 Tp2g11500 Tp2g11810
Tp2g11890 Tp2g12390 Tp2g12400 Tp2g13270 Tp2g13410 Tp2g14990 Tp2g16770 Tp2g16860 Tp2g17410 Tp2g17990 Tp2g18130 Tp2g18740 Tp2g19560 Tp2g19650 Tp2g20740 Tp2g21050 Tp2g21320 Tp2g23430 Tp2g23580 Tp2g23590 Tp2g23660 Tp2g23700 Tp2g23770 Tp2g25160 Tp2g25910
Tp2g27150 Tp2g27490 Tp2g28130 Tp2g28310 Tp2g29170 Tp2g29870 Tp2g30480 Tp2g30640 Tp2g30650 Tp2g30660 Tp3g00010 Tp3g00040 Tp3g00050 Tp3g00480 Tp3g00650 Tp3g00960 Tp3g01760 Tp3g02010 Tp3g02070 Tp3g02190 Tp3g03060 Tp3g03320 Tp3g03430 Tp3g03590 Tp3g04970
Tp3g05350 Tp3g05590 Tp3g06310 Tp3g06550 Tp3g06840 Tp3g07170 Tp3g07200 Tp3g07250 Tp3g08990 Tp3g09010 Tp3g09720 Tp3g13030 Tp3g13220 Tp3g13960 Tp3g14470 Tp3g14720 Tp3g14750 Tp3g15590 Tp3g15620 Tp3g15670 Tp3g15790 Tp3g18690 Tp3g20110 Tp3g20140 Tp3g20190
Tp3g21180 Tp3g21450 Tp3g23330 Tp3g24150 Tp3g24330 Tp3g24620 Tp3g24920 Tp3g27300 Tp3g29270 Tp3g29820 Tp3g31600 Tp3g31650 Tp3g32360 Tp4g00630 Tp4g02410 Tp4g02500 Tp4g03060 Tp4g03460 Tp4g03510 Tp4g03640 Tp4g06130 Tp4g08370 Tp4g09920 Tp4g10790 Tp4g11140
Tp4g12280 Tp4g12290 Tp4g12840 Tp4g14100 Tp4g17040 Tp4g17620 Tp4g19120 Tp4g19380 Tp4g19450 Tp4g20660 Tp4g21020 Tp4g21230 Tp4g21820 Tp4g21930 Tp4g22210 Tp4g22340 Tp4g22380 Tp4g22980 Tp4g23300 Tp4g25640 Tp4g26670 Tp4g26680 Tp4g28470 Tp4g28570 Tp4g29980
Tp4g30020 Tp5g01150 Tp5g01540 Tp5g01980 Tp5g03870 Tp5g03960 Tp5g05130 Tp5g05270 Tp5g07500 Tp5g08740 Tp5g09030 Tp5g09430 Tp5g10040 Tp5g10850 Tp5g11360 Tp5g11660 Tp5g12450 Tp5g14610 Tp5g15250 Tp5g15410 Tp5g15640 Tp5g16180 Tp5g16210 Tp5g16580 Tp5g16890
Tp5g17300 Tp5g18690 Tp5g19570 Tp5g20320 Tp5g22740 Tp5g23070 Tp5g23190 Tp5g23680 Tp5g23870 Tp5g24500 Tp5g24550 Tp5g24600 Tp5g25530 Tp5g25670 Tp5g25930 Tp5g26480 Tp5g27180 Tp5g27190 Tp5g29250 Tp5g30200 Tp5g30210 Tp5g30890 Tp5g30940 Tp5g31310 Tp5g32850
Tp5g33470 Tp5g33750 Tp5g34260 Tp5g34360 Tp5g35160 Tp5g35440 Tp5g35530 Tp6g00240 Tp6g00330 Tp6g01210 Tp6g01830 Tp6g02290 Tp6g03090 Tp6g03160 Tp6g04940 Tp6g06370 Tp6g06830 Tp6g07090 Tp6g07150 Tp6g07410 Tp6g07980 Tp6g11340 Tp6g11490 Tp6g12870 Tp6g12880
Tp6g13080 Tp6g13170 Tp6g13340 Tp6g13640 Tp6g14210 Tp6g14510 Tp6g15600 Tp6g16170 Tp6g16510 Tp6g16550 Tp6g17120 Tp6g18430 Tp6g18780 Tp6g20250 Tp6g20370 Tp6g21320 Tp6g21960 Tp6g22000 Tp6g22740 Tp6g23850 Tp6g24070 Tp6g24270 Tp6g24950 Tp6g25350 Tp6g25390
Tp6g25530 Tp6g25550 Tp6g25640 Tp6g29000 Tp6g29810 Tp6g30040 Tp6g30260 Tp6g30280 Tp6g30540 Tp6g30770 Tp6g31030 Tp6g31170 Tp6g32800 Tp6g32960 Tp6g33460 Tp6g33900 Tp6g34130 Tp6g34870 Tp6g36060 Tp6g36850 Tp6g37600 Tp6g37800 Tp6g38420 Tp6g38510 Tp6g38600
Tp6g39090 Tp6g39280 Tp6g39290 Tp6g39980 Tp6g40010 Tp6g40020 Tp6g40920 Tp6g41220 Tp7g00260 Tp7g01810 Tp7g05110 Tp7g05190 Tp7g05930 Tp7g06040 Tp7g06200 Tp7g07040 Tp7g07500 Tp7g12070 Tp7g12080 Tp7g12440 Tp7g13400 Tp7g14420 Tp7g14710 Tp7g15210 Tp7g15670
Tp7g16120 Tp7g16220 Tp7g17030 Tp7g17900 Tp7g18320 Tp7g18600 Tp7g19650 Tp7g19770 Tp7g20360 Tp7g21950 Tp7g22240 Tp7g22360 Tp7g22400 Tp7g23110 Tp7g23580 Tp7g23600 Tp7g23760 Tp7g24080 Tp7g24230 Tp7g24510 Tp7g24590 Tp7g24740 Tp7g24750 Tp7g24950 Tp7g25920
Tp7g26820 Tp7g26830 Tp7g27180 Tp7g27270 Tp7g27360 Tp7g28660 Tp7g29220 Tp7g29320 Tp7g29860 Tp7g30480 Tp7g30830 Tp7g31680 Tp7g32700 Tp7g32910 Tp7g32950 Tp7g33220 Tp7g33880 Tp7g34550 Tp7g35730 Tp7g36180 Tp7g36470 Tp7g37130 Tp7g37310 Tp7g37570
